Pathway: Styrene degradation - Geobacillus genomosp. 3
KEGG pathway gjf00643
Organism: Geobacillus genomosp. 3 (Prokaryotes > Bacteria > Bacilli > Geobacillus)
Projected from a reference pathway through KEGG orthologs, so not all of it need apply to this organism.
Class: Metabolism > Xenobiotics biodegradation and metabolism

## Reactions
- 3-Vinylcatechol => 2-Hydroxy-6-oxoocta-2,4,7-trienoate. 3-Vinylcatechol + Oxygen <=> 2-Hydroxy-6-oxoocta-2,4,7-trienoate (R05404, EC 1.13.11.2). Catalysed by catechol 2,3-dioxygenase: nahH (M493_12210), M493_17960; catechol 2,3-dioxygenase: M493_01215.
- 2-Hydroxy-6-oxoocta-2,4,7-trienoate => Acrylic acid + 2-Hydroxy-2,4-pentadienoate. 2-Hydroxy-6-oxoocta-2,4,7-trienoate + H2O <=> 2-Hydroxy-2,4-pentadienoate + Acrylic acid (R05362, EC 3.7.1.9). Catalysed by 2-hydroxymuconate-semialdehyde hydrolase: M493_17935.
